# Glyoxylate and dicarboxylate metabolism - Lactobacillus iners
KEGG pathway lid00630
Organism: Lactobacillus iners (Prokaryotes > Bacteria > Bacilli > Lactobacillus)
Genes are placed on KEGG's reference pathway by orthology. The organism may not use every step.
Class: Metabolism > Carbohydrate metabolism

Reactions:
* Acetyl-CoA => Acetoacetyl-CoA. 2 Acetyl-CoA <=> CoA + Acetoacetyl-CoA (R00238, EC 2.3.1.9). Catalysed by acetyl-CoA C-acetyltransferase: GYK47_00365.
* L-Glutamate => L-Glutamine. ATP + L-Glutamate + Ammonia <=> ADP + Orthophosphate + L-Glutamine (R00253, EC 6.3.1.2). Catalysed by glutamine synthetase: glnA (GYK47_01650).
